Pathway: Ubiquitin mediated proteolysis - Anopheles moucheti
KEGG pathway amou04120
Organism: Anopheles moucheti (Eukaryotes > Animals > Insects > Diptera)
The steps and any description are KEGG's general ones. This genome's genes are matched to them by orthology.
Only part of this genome's gene assignments is listed here.
Class: Genetic Information Processing > Folding, sorting and degradation

Protein ubiquitination plays an important role in eukaryotic cellular processes. It mainly functions as a signal for 26S proteasome dependent protein degradation. The addition of ubiquitin to proteins being degraded is performed by a reaction cascade consisting of three enzymes, named E1 (ubiquitin activating enzyme), E2 (ubiquitin conjugating enzyme), and E3 (ubiquitin ligase). Each E3 has specificity to its substrate, or proteins to be targeted by ubiquitination. Many E3s are discovered in eukaryotes and they are classified into four types: HECT type, U-box type, single RING-finger type, and multi-subunit RING-finger type. Multi-subunit RING-finger E3s are exemplified by cullin-Rbx E3s and APC/C. They consist of a RING-finger-containing subunit (RBX1 or RBX2) that functions to bind E2s, a scaffold-like cullin molecule, adaptor proteins, and a target recognizing subunit that binds substrates.

Genes:
  128302489: ubiquitin-conjugating enzyme E2 R2 [K02207; EC 2.3.2.23]
  RpL40 (128304760): ubiquitin-large subunit ribosomal protein L40e [K02927]
  RpS27A (128304725): ubiquitin-40S ribosomal protein S27a isoform X1 [K02977]
  128299093: uncharacterized protein LOC128299093 [K03094]
  Traf6 (128310802): TNF receptor-associated factor 6 [K03175; EC 2.3.2.27]
  Uba1 (128299192): ubiquitin-like modifier-activating enzyme 1 [K03178; EC 6.2.1.45]
  Cul1 (128301753): cullin 1 [K03347]
  shtd (128306776): anaphase-promoting complex subunit 1 [K03348]
  morula (128301455): anaphase-promoting complex subunit 2 [K03349]
  Cdc27 (128300790): anaphase-promoting complex subunit 3 [K03350]
  APC4 (128297159): anaphase-promoting complex subunit 4 [K03351]
  ida (128303139): anaphase-promoting complex subunit 5 [K03352]
  Cdc16 (128297044): anaphase-promoting complex subunit 6 [K03353]
  APC7 (128309555): anaphase-promoting complex subunit 7 [K03354]
  Cdc23 (128303536): anaphase-promoting complex subunit 8 [K03355]
  APC10 (128299317): anaphase-promoting complex subunit 10 [K03357]
  lmgA (128303902): anaphase-promoting complex subunit 11 [K03358]
  slmb (128296890): F-box and WD-40 domain protein 1/11 [K03362]
  fzy (128301800): cell division cycle 20, cofactor of APC complex [K03363]
  fzr (128302794): cell division cycle 20-like protein 1, cofactor of APC complex [K03364]
  128304561: RING-box protein 1A [K03868; EC 2.3.2.32]
  Cul3 (128300685): cullin 3 [K03869]
  Cul2 (128309716): cullin 2 [K03870]
  Vhl (128305371): von Hippel-Lindau disease tumor supressor [K03871]
  EloB (128309711): elongin-B [K03873]
  128304073: F-box and leucine-rich repeat protein 1 (S-phase kinase-associated protein 2) [K03875]
  sina (128304800): E3 ubiquitin-protein ligase sina [K04506; EC 2.3.2.27]
  Ubc10 (128297172): ubiquitin-conjugating enzyme E2-18 kDa isoform X1 [K04552; EC 2.3.2.23]
  128301573: ubiquitin-conjugating enzyme E2 J2 [K04554; EC 2.3.2.23]
  Ubc7 (128309734): ubiquitin-conjugating enzyme E2 G2 [K04555; EC 2.3.2.23]
  park (128304017): E3 ubiquitin-protein ligase parkin [K04556; EC 2.3.2.31]
  Ubc4 (128305523): ubiquitin-conjugating enzyme E2-22 kDa [K04649; EC 2.3.2.23]
  Smurf (128309498): E3 ubiquitin-protein ligase SMURF2 [K04678; EC 2.3.2.26]
  Su(var)2-10 (128305978): E3 SUMO-protein ligase PIAS1 [K04706; EC 2.3.2.-]
  Cbl (128302285): E3 ubiquitin-protein ligase CBL isoform X1 [K04707; EC 2.3.2.27]
  Su(dx) (128302143): E3 ubiquitin-protein ligase Su(dx) isoform X1 [K05633; EC 2.3.2.26]
  vih (128301202): ubiquitin-conjugating enzyme E2 C isoform X1 [K06688; EC 2.3.2.23]
  128300794: ubiquitin-conjugating enzyme E2 D4-like [K06689; EC 2.3.2.23]
  eff (128307428): ubiquitin-conjugating enzyme E2-17 kDa [K06689; EC 2.3.2.23]
  RhoBTB (128301742): Rho-related BTB domain-containing protein 1/2 [K07868]
  128298182: polyubiquitin-A isoform X1 [K08770]
  128309761: polyubiquitin-like [K08770]
  128309875: polyubiquitin-C [K08770]
  STUB1 (128301478): E3 ubiquitin-protein ligase CHIP [K09561; EC 2.3.2.27]
  128298720: E3 ubiquitin-protein ligase COP1-like [K10143; EC 2.3.2.27]
  Rchy1 (128303278): RING finger and CHY zinc finger domain-containing protein 1 [K10144; EC 2.3.2.27]
  128310500: kelch-like protein 19 [K10456]
  Ubc6 (128297554): ubiquitin-conjugating enzyme E2-17 kDa [K10573; EC 2.3.2.23]
  Ube2g1 (128310550): ubiquitin-conjugating enzyme E2 G1 [K10575; EC 2.3.2.23]
  UbcE2H (128307339): ubiquitin-conjugating enzyme E2 H [K10576; EC 2.3.2.23]
  128298552: ubiquitin-conjugating enzyme E2 I [K10577]
  128305247: ubiquitin-conjugating enzyme E2 I [K10577]
  128309369: ubiquitin-conjugating enzyme E2 I [K10577]
  UbcE2M (128301581): NEDD8-conjugating enzyme Ubc12 [K10579; EC 2.3.2.34]
  128303205: ubiquitin-conjugating enzyme E2 N [K10580; EC 2.3.2.23]
  128297112: (E3-independent) E2 ubiquitin-conjugating enzyme UBE2O [K10581; EC 2.3.2.24]
  128299786: ubiquitin-conjugating enzyme E2 Q2 isoform X1 [K10582; EC 2.3.2.23]
  128302049: ubiquitin-conjugating enzyme E2Q-like protein 1 [K10582; EC 2.3.2.23]
  Bruce (128299539): baculoviral IAP repeat-containing protein 6 [K10586; EC 2.3.2.23]
  Ube3a (128309856): ubiquitin-protein ligase E3A [K10587; EC 2.3.2.26]
  128305639: ubiquitin-protein ligase E3B [K10588; EC 2.3.2.26]
  128309450: ubiquitin-protein ligase E3C [K10589; EC 2.3.2.26]
  ctrip (128298946): E3 ubiquitin-protein ligase TRIP12 [K10590; EC 2.3.2.26]
  Nedd4 (128299619): E3 ubiquitin-protein ligase Nedd-4 isoform X1 [K10591; EC 2.3.2.26]
  128306792: E3 ubiquitin-protein ligase Nedd-4-like isoform X1 [K10591; EC 2.3.2.26]
  hyd (128299470): E3 ubiquitin-protein ligase hyd [K10593; EC 2.3.2.26]
  HERC2 (128309835): probable E3 ubiquitin-protein ligase HERC2 [K10595; EC 2.3.2.26]
  Ube4A (128309492): ubiquitin conjugation factor E4 A [K10596; EC 2.3.2.27]
  Ube4B (128303611): ubiquitin conjugation factor E4 B isoform X1 [K10597; EC 2.3.2.27]
  128310007: RING-type E3 ubiquitin-protein ligase PPIL2 [K10598; EC 5.2.1.8]
  Prp19 (128302150): pre-mRNA-processing factor 19 [K10599; EC 2.3.2.27]
  128303939: E3 ubiquitin-protein ligase HRD1-like isoform X1 [K10601; EC 2.3.2.27]
  Fancl (128304347): uncharacterized protein LOC128304347 isoform X1 [K10606; EC 2.3.2.27]
  Cul4 (128302499): cullin-4B [K10609]
  pic (128309971): DNA damage-binding protein 1 [K10610]
  Roc2 (128300395): RING-box protein 2 [K10611]
  Cul5 (128309955): cullin 5 [K10612]
  Herc4 (128301969): probable E3 ubiquitin-protein ligase HERC4 [K10615; EC 2.3.2.26]
  Aos1 (128309713): SUMO-activating enzyme subunit 1 [K10684; EC 6.2.1.45]
  Uba2 (128301079): SUMO-activating enzyme subunit 2 [K10685; EC 6.2.1.45]
  Uba3 (128303821): nedd8-activating enzyme E1 catalytic subunit [K10686; EC 6.2.1.64]
  128296712: NEDD8-conjugating enzyme UBE2F-like [K10687; EC 2.3.2.34]
  128301024: ubiquitin-conjugating enzyme E2 W isoform X1 [K10688; EC 2.3.2.23, 2.3.2.25]
  128303741: anaphase-promoting complex subunit 13 [K12456]
  Ubc2 (128300920): ubiquitin-conjugating enzyme E2-24 kDa [K20217; EC 2.3.2.23]
  128304203: anaphase-promoting complex subunit 15 [K25228]
